DUMP biosynthesis in Glycomyces harbinensis

Class: Pyrimidine metabolism. Proteins placed by automatic annotation (unreviewed entries).

Sub-pathway: dUMP from dCTP
Step 1 of 1: dCTP deaminase (dUMP-forming) (EC 3.5.4.30). Genes: dcd (SAMN05216270_10590, A0A1G6VTK2)
  dCTP + 2 H2O = dUMP + NH4(+) + diphosphate [RHEA:19205]

Sub-pathway: dUMP from dCTP (dUTP route)
Step 2 of 2: dUTP diphosphatase (EC 3.6.1.23). Genes: dut (SAMN05216270_103274, A0A1G6U1P8)
  dUTP + H2O = dUMP + diphosphate + H(+) [RHEA:10248]
